One subsystem of EMBL GEMs Saccharopolyspora flava DSM 44771, a genome-scale metabolic model of Saccharopolyspora flava DSM 44771: 8 reactions and 10 genes.
The model file names no subsystems; reactions are grouped by the subsystem or pathway that their identifiers have in BiGG, VMH, KEGG or MetaCyc, so a group may be only a fragment of its pathway.

- FADH2 + O2 + 4-Hydroxyphenylacetate => FAD + H2O + 3-4-Dihydroxyphenylacetate in the cytosol. 4 hydroxyphenylacetate 3 monooxygenase FADH2 (EC 1.14.14.9), encoded by WP_093424261.1.
- O2 + 3-4-Dihydroxyphenylacetate => H+ + 2-Hydroxy-5-carboxymethylmuconate-Semialdehyde in the cytosol. 3 4 dihydroxyphenylacetate 2 3 dioxygenase (EC 1.13.11.15), no gene assigned.
- H2O + NAD+ + 2-Hydroxy-5-carboxymethylmuconate-Semialdehyde => 2 H+ + NADH + 5-Carboxymethyl-2-hydroxymuconate in the cytosol. 4 carboxy 2 hydroxymuconate 6 semialdehyde dehydrogenase (EC 1.2.1.60), encoded by WP_093420643.1.
- 5-Carboxymethyl-2-hydroxymuconate => 5-Carboxy-2-oxohept-3-enedioate in the cytosol. 5 carboxymethyl 2 hydroxymuconate delta isomerase (EC 5.3.3.10), no gene assigned.
- H+ + 5-Carboxy-2-oxohept-3-enedioate => CO2 + 2-Hydroxyhepta-2-4-dienedioate in the cytosol. 5 carboxy 2 oxohept 3 enedioate decarboxylation, encoded by WP_093413480.1 or WP_093414790.1 or WP_093417837.1.
- H2O + 2-Hydroxyhepta-2-4-dienedioate => 4-Hydroxy-2-ketopimelate in the cytosol. 2hh24dd hydratase, encoded by WP_093415915.1 or WP_093421636.1.
- 4-Hydroxy-2-ketopimelate => Pyruvate + Succinic semialdehyde in the cytosol. 4h2kpi Lyase (EC 4.1.2.52), encoded by WP_093417471.1 or WP_093421631.1.
- H+ + NADH + O2 + 4-Hydroxyphenylacetate => H2O + NAD+ + 3-4-Dihydroxyphenylacetate in the cytosol. 4 hydroxyphenylacetate 3 monooxygenase nadh (EC 1.14.14.9), encoded by WP_093418244.1 or WP_093424261.1.

Subsystem: 4 hydroxyphenylacetate catabolism